Type III secretion system in Permianibacter aggregans HW001

Genome GCF_009756665.1 (Gammaproteobacteria); 6 of 37 orthologous groups present.

- FlgN, Flagellar biosynthesis/type III secretory pathway chaperone FlgN (COG3418): E2H98_RS00945 (WP_133589758.1, 163 aa)
- MltE, Lytic murein transglycosylase or regulatory protein (may contain LysM/invasin domain), includes type III secretion system proteins IagB/IpgF/YsaH (COG0741): E2H98_RS03220 (WP_232475458.1, 220 aa), E2H98_RS03935 (WP_133588019.1, 539 aa), E2H98_RS04290 (WP_162848193.1, 653 aa)
- SctL, Flagellar biosynthesis/Type III secretion system stator protein FliH/YscL/OrgB/HrpE, SctL family (COG1317): E2H98_RS00780 (WP_133589699.1, 228 aa)
- SctN, Flagellar biosynthesis/Type III secretion system ATPase FliI/YscN/InvC/EscN, SctN family (COG1157): E2H98_RS00775 (WP_170179669.1, 440 aa)
- SctQ, Flagellar biosynthesis/Type III secretion system protein FliN/YscQ/SpaO/HrcQ, SctQ family (COG1886): E2H98_RS00730 (WP_133589678.1, 125 aa)
- YlqH, Type III secretion system substrate exporter, FlhB-like (COG2257): E2H98_RS17690 (WP_133587031.1, 96 aa)
Not found in this genome: LcrH (COG6021), LcrQ (COG6030), SctA (COG6009), SctB (COG6010), SctD (COG6011), SctE (COG5613), SctF (COG6012), SctG (COG3126), SctI (COG6013), SctJ (COG4669), SctK (COG6014), SctO (COG6015), SctP (COG6016), SctR (COG4790), SctS (COG4794), SctT (COG4791), SctU (COG4792), SctV (COG4789), SctW (COG6017), SycN (COG6023), TyeA (COG6024), YopE (COG6025), YopH (COG5599), YopM (COG4886), YopP (COG6026), YopR (COG6028), YopT (COG6029), YscB (COG6020), YscE (COG6019), YscG (COG6018), YscX (COG6022)
